Multi-process regulation > calcium-dependent signalling
Populus trichocarpa, MapMan bin assignment (PLAZA 5.0)

Identifier: 27.7
Parent bin: Multi-process regulation
Child terms with annotated genes: Multi-process regulation > calcium-dependent signalling > calcium sensor (CaM) (6); Multi-process regulation > calcium-dependent signalling > calcium sensor (CML) (77); Multi-process regulation > calcium-dependent signalling > SnRK2-interacting calcium sensor activities (15); Multi-process regulation > calcium-dependent signalling > calcium sensor and kinase (CPK) (30); Multi-process regulation > calcium-dependent signalling > calcium sensor and kinase (CCaMK) (2); Multi-process regulation > calcium-dependent signalling > CBL-CIPK calcium sensor and kinase complex (42)

Multi-process regulation > calcium-dependent signalling > calcium sensor (CaM) (6):
LOC7489303 LOC7455885 LOC7454011 LOC18094942 LOC7495660 LOC18105586

Multi-process regulation > calcium-dependent signalling > calcium sensor (CML) (77):
- LOC112323374 (calcium-binding protein CML38)
- LOC18094130 (probable calcium-binding protein CML11)
- LOC18094401 (probable calcium-binding protein CML13)
- LOC18094942 (calmodulin)
- LOC18096084 (calcium-dependent protein kinase 29)
- LOC18098113 (probable calcium-binding protein CML48)
- LOC18098962 (calmodulin-like protein 8)
- LOC18099375 (calcium-binding protein CML24)
- LOC18099655 (calmodulin-like protein 11)
- LOC18099831 (calcium-binding protein CBP)
- LOC18100033 (calcium-binding protein CML42)
- LOC18104454 (calcium-dependent protein kinase 11)
- LOC18105586 (calmodulin)
- LOC18105689 (probable calcium-binding protein CML15)
- LOC18106917 (calmodulin-like protein 3)
- LOC18109924 (probable calcium-binding protein CML41)
- LOC18111251 (calcium-dependent protein kinase)
- LOC7454011 (calmodulin)
- LOC7455885 (calmodulin-7)
- LOC7456089 (probable calcium-binding protein CML11)
- LOC7457666 (probable calcium-binding protein CML21)
- LOC7457800 (probable calcium-binding protein CML25)
- LOC7459875 (calmodulin-like protein 3)
- LOC7460061 (probable calcium-binding protein CML48)
- LOC7460949 (polcalcin Syr v 3)
- LOC7462489 (probable calcium-binding protein CML27)
- LOC7462523 (calcium-dependent protein kinase 30)
- LOC7462676 (probable calcium-binding protein CML25)
- LOC7463042 (probable calcium-binding protein CML46)
- LOC7463117 (calcium-binding protein CML37)
- LOC7464117 (probable calcium-binding protein CML36)
- LOC7465803 (probable calcium-binding protein CML13)
- LOC7465891 (calcium-dependent protein kinase SK5)
- LOC7466075 (calcium-dependent protein kinase 13)
- LOC7467514 (calmodulin-like protein 11)
- LOC7467855 (probable calcium-binding protein CML44)
- LOC7468058 (calcium-dependent protein kinase 13)
- LOC7468973 (calcium-dependent protein kinase 32)
- LOC7469180 (probable calcium-binding protein CML44)
- LOC7469509 (calcium-dependent protein kinase 1)
- LOC7469597 (calcium-dependent protein kinase 24)
- LOC7469924 (calcium-dependent protein kinase 20)
- LOC7472498 (probable calcium-binding protein CML43)
- LOC7473581 (probable calcium-binding protein CML36)
- LOC7473631 (calcium-dependent protein kinase 32)
- LOC7474533 (calcium-binding protein CML37)
- LOC7474604 (calmodulin-like protein 11)
- LOC7474678 (calmodulin-like protein 3)
- LOC7475029 (calcium-dependent protein kinase 34)
- LOC7475802 (calcium-dependent protein kinase 11)
- LOC7476380 (caltractin)
- LOC7478001 (probable calcium-binding protein CML41)
- LOC7479055 (calcium-dependent protein kinase)
- LOC7479123 (probable calcium-binding protein CML31)
- LOC7479492 (calcium-dependent protein kinase 20)
- LOC7480116 (calcium-dependent protein kinase 17)
- LOC7480668 (calmodulin-2/4)
- LOC7482481 (probable calcium-binding protein CML46)
- LOC7483121 (calmodulin-like protein 30)
- LOC7483770 (calcium-binding protein CML37)
- LOC7483967 (calcium-binding protein CBP)
- LOC7484759 (calcium-dependent protein kinase 10)
- LOC7486733 (probable calcium-binding protein CML27)
- LOC7487378 (calcium-binding protein CML24)
- LOC7487379 (polcalcin Syr v 3)
- LOC7488613 (calmodulin-like protein 3)
- LOC7488904 (probable calcium-binding protein CML23)
- LOC7489303 (calmodulin-7)
- LOC7489386 (probable calcium-binding protein CML16)
- LOC7490033 (calmodulin-like protein 30)
- LOC7490877 (calcium-dependent protein kinase 1)
- LOC7491758 (calmodulin-like protein 3)
- LOC7492012 (probable calcium-binding protein CML22)
- LOC7493997 (calcium-dependent protein kinase 29)
- LOC7495660 (calmodulin-7)
- LOC7498051 (calmodulin-like protein 8)
- Potri.017G054902

Multi-process regulation > calcium-dependent signalling > SnRK2-interacting calcium sensor activities (15):
LOC18095005, LOC112323246, LOC18096494, LOC7468542, LOC7477856, LOC7489870, LOC7494276, LOC127904983, LOC18098935, LOC7458271, LOC18096493, Potri.002G218800, LOC127904982, LOC7458272, LOC18098963

Multi-process regulation > calcium-dependent signalling > calcium sensor and kinase (CPK) (30):
- LOC18111251 (calcium-dependent protein kinase)
- LOC7458208 (calcium-dependent protein kinase 1)
- LOC7482325 (calcium-dependent protein kinase 8)
- LOC7462523 (calcium-dependent protein kinase 30)
- LOC7468058 (calcium-dependent protein kinase 13)
- LOC7455608 (calcium-dependent protein kinase 26)
- LOC18099190 (calcium-dependent protein kinase 28)
- LOC7475802 (calcium-dependent protein kinase 11)
- LOC18101083 (calcium-dependent protein kinase 28)
- LOC18096084 (calcium-dependent protein kinase 29)
- LOC7473631 (calcium-dependent protein kinase 32)
- LOC7479284 (calcium-dependent protein kinase 1)
- LOC7469597 (calcium-dependent protein kinase 24)
- LOC7475029 (calcium-dependent protein kinase 34)
- LOC7469924 (calcium-dependent protein kinase 20)
- LOC7468973 (calcium-dependent protein kinase 32)
- LOC7469509 (calcium-dependent protein kinase 1)
- LOC7480116 (calcium-dependent protein kinase 17)
- LOC7469926 (calcium-dependent protein kinase 26)
- LOC7479055 (calcium-dependent protein kinase)
- LOC7490877 (calcium-dependent protein kinase 1)
- LOC7465144 (calcium-dependent protein kinase 7)
- LOC7479492 (calcium-dependent protein kinase 20)
- LOC7465891 (calcium-dependent protein kinase SK5)
- LOC7493997 (calcium-dependent protein kinase 29)
- LOC18104454 (calcium-dependent protein kinase 11)
- LOC18098161 (calcium-dependent protein kinase 26)
- LOC7466075 (calcium-dependent protein kinase 13)
- LOC7484759 (calcium-dependent protein kinase 10)
- LOC7481684 (calcium-dependent protein kinase 26)

Multi-process regulation > calcium-dependent signalling > calcium sensor and kinase (CCaMK) (2):
Potri.008G011541, LOC18102794

Multi-process regulation > calcium-dependent signalling > CBL-CIPK calcium sensor and kinase complex (42):
- LOC7471883 (calcineurin B-like protein 3)
- LOC7497855 (calcineurin B-like protein 7)
- LOC7453572 (CBL-interacting protein kinase 18)
- LOC18099904 (CBL-interacting serine/threonine-protein kinase 23)
- LOC7458465 (calcineurin B-like protein 3)
- LOC18100533 (CBL-interacting serine/threonine-protein kinase 21)
- LOC7496484 (CBL-interacting serine/threonine-protein kinase 1)
- LOC112325057 (CBL-interacting serine/threonine-protein kinase 23)
- LOC7474164 (CBL-interacting serine/threonine-protein kinase 4)
- LOC7482574 (CBL-interacting protein kinase 2)
- LOC7485132 (calcineurin B-like protein 2)
- LOC7465171 (CBL-interacting serine/threonine-protein kinase 10)
- LOC7488178 (CBL-interacting protein kinase 32)
- LOC7458821 (CBL-interacting serine/threonine-protein kinase 11)
- LOC18103195 (CBL-interacting serine/threonine-protein kinase 12)
- LOC18096760 (calcineurin B-like protein 9)
- LOC18094946 (CBL-interacting protein kinase 32)
- LOC7465415 (CBL-interacting serine/threonine-protein kinase 5)
- LOC7465167 (CBL-interacting serine/threonine-protein kinase 11)
- LOC7461837 (CBL-interacting serine/threonine-protein kinase 8)
- LOC7493229 (CBL-interacting serine/threonine-protein kinase 5)
- LOC7468684 (CBL-interacting serine/threonine-protein kinase 25)
- LOC112325039 (CBL-interacting serine/threonine-protein kinase 6)
- LOC7467081 (calcineurin B-like protein 7)
- LOC7475189 (calcineurin B-like protein 4)
- LOC7470095 (CBL-interacting serine/threonine-protein kinase 24)
- LOC7455901 (CBL-interacting serine/threonine-protein kinase 20)
- LOC7475188 (calcineurin B-like protein 4)
- LOC7458826 (CBL-interacting serine/threonine-protein kinase 10)
- LOC18105998 (calcineurin B-like protein 3)
- LOC7482576 (CBL-interacting serine/threonine-protein kinase 14)
- LOC7476336 (CBL-interacting serine/threonine-protein kinase 12)
- LOC7465953 (CBL-interacting serine/threonine-protein kinase 6)
- LOC7461600 (CBL-interacting serine/threonine-protein kinase 21)
- LOC18096740 (calcineurin B-like protein 10)
- LOC7462262 (calcineurin B-like protein 10)
- LOC7474692 (CBL-interacting serine/threonine-protein kinase 24)
- LOC18096901 (calcineurin B-like protein 9)
- LOC7496399 (calcineurin B-like protein 4)
- LOC7473442 (CBL-interacting serine/threonine-protein kinase 4)
- LOC18096386 (CBL-interacting serine/threonine-protein kinase 9)
- LOC7486800 (CBL-interacting serine/threonine-protein kinase 9)
